Organism: Tripterygium wilfordii
Source: MapMan bin assignment (PLAZA 5.0)

Genes assigned to this bin (1):
- TWI63G0555

MapMan bin: RNA biosynthesis > DNA-dependent RNA polymerase (Pol) complexes > Pol II catalytic components > subunit 2
Identifier: 15.1.2.2
Parent bin: RNA biosynthesis > DNA-dependent RNA polymerase (Pol) complexes > Pol II catalytic components
